DTTP biosynthesis in Cupriavidus nantongensis

Class: Pyrimidine metabolism. Proteins placed by automatic annotation (unreviewed entries).

Member: thymidylate synthase (EC 2.1.1.45). Genes: thyA (A2G96_17150, A0A142JML0)
  dUMP + (6R)-5,10-methylene-5,6,7,8-tetrahydrofolate = 7,8-dihydrofolate + dTMP [RHEA:12104]
